Organism: Solidesulfovibrio carbinoliphilus subsp. oakridgensis. Proteins placed by automatic annotation (unreviewed entries).

Sub-pathway: UDP-alpha-D-glucuronate from UDP-alpha-D-glucose
Step 1 of 1: UDP-glucose 6-dehydrogenase (EC 1.1.1.22). Genes: DFW101_0597 (G7QDV8)
  UDP-alpha-D-glucose + 2 NAD(+) + H2O = UDP-alpha-D-glucuronate + 2 NADH + 3 H(+) [RHEA:23596]

Pathway: UDP-alpha-D-glucuronate biosynthesis (nucleotide-sugar biosynthesis) in Solidesulfovibrio carbinoliphilus subsp. oakridgensis.
